Pathway: Tryptophan metabolism - Halioglobus maricola
KEGG pathway halc00380
Organism: Halioglobus maricola (Prokaryotes > Bacteria > other Gammaproteobacteria > Halioglobus)
The steps and any description are KEGG's general ones. This genome's genes are matched to them by orthology.
Class: Metabolism > Amino acid metabolism

Reactions:
- 5-Hydroxy-L-tryptophan => Serotonin. 5-Hydroxy-L-tryptophan <=> Serotonin + CO2 (R02701, EC 4.1.1.28). Catalysed by aromatic-L-amino-acid/L-tryptophan decarboxylase: EY643_07240.
- L-Tryptophan => Tryptamine. L-Tryptophan <=> Tryptamine + CO2 (R00685, EC 4.1.1.105, 4.1.1.28). Catalysed by aromatic-L-amino-acid/L-tryptophan decarboxylase: EY643_07240.
- 3-Hydroxyanthranilate => Cinnavalininate. 2 3-Hydroxyanthranilate + 4 Oxygen <=> Cinnavalininate + 2 Superoxide + 2 Hydrogen peroxide + 2 H+ (R02670, EC 1.11.1.21). Catalysed by catalase-peroxidase: katG (EY643_11605), katG (EY643_14620).
- Indole-3-acetaldehyde => Indole-3-acetate. Indole-3-acetaldehyde + NAD+ + H2O <=> Indole-3-acetate + NADH + H+ (R02678, EC 1.2.1.3). Catalysed by aldehyde dehydrogenase (NAD+): EY643_05570, EY643_12590.
- (Indol-3-yl)acetamide => Indole-3-acetate. (Indol-3-yl)acetamide + H2O <=> Indole-3-acetate + Ammonia (R03096, EC 3.5.1.4). Catalysed by amidase: EY643_01245.
- 3-Hydroxykynurenamine => 4,8-Dihydroxyquinoline. 3-Hydroxykynurenamine + Oxygen <=> 4,8-Dihydroxyquinoline + Ammonia + Hydrogen peroxide (R04907, EC 1.4.3.4). Catalysed by monoamine oxidase: EY643_07630.
- 2-Oxoadipate => Glutaryl-CoA. 2-Oxoadipate + CoA + NAD+ <=> Glutaryl-CoA + CO2 + NADH + H+ (R01933, EC 1.2.1.-). Catalysed by dihydrolipoyl dehydrogenase: lpdA (EY643_10500); 2-oxoglutarate dehydrogenase E2 component (dihydrolipoamide succinyltransferase): odhB (EY643_10505).
- Glutaryl-CoA => Crotonoyl-CoA. Glutaryl-CoA + Electron-transferring flavoprotein <=> Crotonoyl-CoA + Reduced electron-transferring flavoprotein + CO2 (R02488, EC 1.3.8.6). Catalysed by glutaryl-CoA dehydrogenase: EY643_17570.
- Crotonoyl-CoA => (S)-3-Hydroxybutanoyl-CoA. (S)-3-Hydroxybutanoyl-CoA <=> Crotonoyl-CoA + H2O (R03026, EC 4.2.1.17). Catalysed by enoyl-CoA hydratase: EY643_14850; 3-hydroxyacyl-CoA dehydrogenase / enoyl-CoA hydratase / 3-hydroxybutyryl-CoA epimerase: EY643_06200, EY643_16560; 3-hydroxyacyl-CoA dehydrogenase / enoyl-CoA hydratase / 3-hydroxybutyryl-CoA epimerase / enoyl-CoA isomerase: fadB (EY643_15510).
- (S)-3-Hydroxybutanoyl-CoA => Acetoacetyl-CoA. (S)-3-Hydroxybutanoyl-CoA + NAD+ <=> Acetoacetyl-CoA + NADH + H+ (R01975, EC 1.1.1.35). Catalysed by 3-hydroxyacyl-CoA dehydrogenase / enoyl-CoA hydratase / 3-hydroxybutyryl-CoA epimerase: EY643_06200, EY643_16560; 3-hydroxyacyl-CoA dehydrogenase / enoyl-CoA hydratase / 3-hydroxybutyryl-CoA epimerase / enoyl-CoA isomerase: fadB.
- Acetoacetyl-CoA => Acetyl-CoA. 2 Acetyl-CoA <=> CoA + Acetoacetyl-CoA (R00238, EC 2.3.1.9). Catalysed by acetyl-CoA C-acetyltransferase: EY643_06205, EY643_06225, EY643_06780, EY643_09175, EY643_09220, EY643_15320, EY643_15595, EY643_16565, EY643_17540, EY643_17545.
- 5-Hydroxykynurenine => 5-Hydroxykynurenamine. 5-Hydroxykynurenamine + CO2 <=> 5-Hydroxykynurenine (R04909, EC 4.1.1.28). Catalysed by aromatic-L-amino-acid/L-tryptophan decarboxylase: EY643_07240.
- 5-Hydroxykynurenamine => 4,6-Dihydroxyquinoline. 5-Hydroxykynurenamine + H2O + Oxygen <=> 4,6-Dihydroxyquinoline + Ammonia + Hydrogen peroxide + H2O (R04908, EC 1.4.3.4). Catalysed by monoamine oxidase: EY643_07630.
- Serotonin => 5-Hydroxyindoleacetaldehyde. Serotonin + H2O + Oxygen <=> 5-Hydroxyindoleacetaldehyde + Ammonia + Hydrogen peroxide (R02908, EC 1.4.3.4). Catalysed by monoamine oxidase: EY643_07630.
- 5-Hydroxyindoleacetaldehyde => 5-Hydroxyindoleacetate. 5-Hydroxyindoleacetaldehyde + NAD+ + H2O <=> 5-Hydroxyindoleacetate + H+ + NADH (R04903, EC 1.2.1.3). Catalysed by aldehyde dehydrogenase (NAD+): EY643_05570, EY643_12590.
- Tryptamine => Indole-3-acetaldehyde. Tryptamine + H2O + Oxygen <=> Indole-3-acetaldehyde + Ammonia + Hydrogen peroxide (R02173, EC 1.4.3.4). Catalysed by monoamine oxidase: EY643_07630.
